Organism: Solemya velum gill symbiont. Proteins placed by automatic annotation (unreviewed entries).

Sub-pathway: L-homoserine from L-aspartate
Step 1 of 3: aspartate kinase (EC 2.7.2.4). Genes: JV46_28750 (A0A0B0HAP2)
  L-aspartate + ATP = 4-phospho-L-aspartate + ADP [RHEA:23776]
Step 2 of 3: aspartate-semialdehyde dehydrogenase (EC 1.2.1.11). Genes: asd (JV46_26420, A0A0B0H1U5)
  L-aspartate 4-semialdehyde + phosphate + NADP(+) = 4-phospho-L-aspartate + NADPH + H(+) [RHEA:24284]
Step 3 of 3: homoserine dehydrogenase (EC 1.1.1.3). Genes: JV46_27230 (A0A0B0H6L8)
  L-homoserine + NAD(+) = L-aspartate 4-semialdehyde + NADH + H(+) [RHEA:15757]

Sub-pathway: O-succinyl-L-homoserine from L-homoserine
Step 1 of 1: homoserine O-succinyltransferase (EC 2.3.1.46). Genes: metAS (JV46_23320, A0A0B0HGS0)
  L-homoserine + succinyl-CoA = O-succinyl-L-homoserine + CoA [RHEA:22008]

Sub-pathway: L-homocysteine from O-succinyl-L-homoserine
Step 1 of 1. Genes: metZ (JV46_05560, A0A0B0HCI3)
  O-succinyl-L-homoserine + hydrogen sulfide = L-homocysteine + succinate [RHEA:27826]

Sub-pathway: L-methionine from L-homocysteine (MetH route)
Step 1 of 1: methionine synthase (EC 2.1.1.13). Genes: JV46_21860 (A0A0B0HC99)
  (6S)-5-methyl-5,6,7,8-tetrahydrofolate + L-homocysteine = (6S)-5,6,7,8-tetrahydrofolate + L-methionine [RHEA:11172]

Pathway: L-methionine biosynthesis via de novo pathway (amino-acid biosynthesis) in Solemya velum gill symbiont.
